# Spliceosome - Encephalitozoon intestinalis
KEGG pathway ein03040
Organism: Encephalitozoon intestinalis (Eukaryotes > Fungi > Fungi incertae sedis > Microsporidia)
The steps and any description are KEGG's general ones. This genome's genes are matched to them by orthology.
Only part of this genome's gene assignments is listed here.
Class: Genetic Information Processing > Transcription

Genes
- Eint_020020: DnaK-like protein [K03283]
- Eint_030430: Hsp70 [K03283]
- Eint_101550: small nuclear ribonucleoprotein D2 [K11096]
- Eint_030280: U6 snRNA associated Sm-like protein [K12623]
- Eint_051280: G10 cell cycle control protein [K12873]
